Pantothenate and CoA biosynthesis in Pseudonocardia sp. EC080619-01
Subsystem of KBase model GCF_001420995.1, a genome-scale metabolic model of Pseudonocardia sp. EC080619-01. It holds 11 reactions and 12 genes.
The model file names no subsystems; reactions are grouped by the subsystem or pathway that their identifiers have in BiGG, VMH, KEGG or MetaCyc, so a group may be only a fragment of its pathway.

- ATP + PAN <=> ADP + H+ + 4-phosphopantothenate in the cytosol. ATP:pantothenate 4'-phosphotransferase (EC 2.7.1.33), encoded by AD017_RS14975 or (AD017_RS27690 and AD017_RS13545).
- CTP + L-Cysteine + 4-phosphopantothenate => PPi + CMP + 2 H+ + (R)-4'-Phosphopantothenoyl-L-cysteine in the cytosol. (R)-4'-Phosphopantothenate:L-cysteine ligase (EC 6.3.2.5), encoded by AD017_RS24660.
- H+ + (R)-4'-Phosphopantothenoyl-L-cysteine => CO2 + Phosphopantetheine in the cytosol. N-[(R)-4'-Phosphopantothenoyl]-L-cysteine carboxy-lyase (EC 4.1.1.36), encoded by AD017_RS24660.
- ATP + Phosphopantetheine <=> PPi + Dephospho-CoA in the cytosol. ATP:pantetheine-4'-phosphate adenylyltransferase (EC 2.7.7.3), encoded by AD017_RS06005.
- ATP + Dephospho-CoA => ADP + CoA + H+ in the cytosol. ATP:dephospho-CoA 3'-phosphotransferase (EC 2.7.1.24), encoded by AD017_RS01285.
- ATP + L-Cysteine + 4-phosphopantothenate => PPi + AMP + 2 H+ + (R)-4'-Phosphopantothenoyl-L-cysteine in the cytosol. (R)-4'-Phosphopantothenate:L-cysteine ligase (EC 6.3.2.5, 6.3.2.51), encoded by AD017_RS24660.
- NADP + Pantoate <=> NADPH + H+ + 2-Dehydropantoate in the cytosol. (R)-Pantoate:NADP+ 2-oxidoreductase (EC 1.1.1.169), encoded by (AD017_RS08150 and AD017_RS19450) or (AD017_RS26145 and AD017_RS13890).
- H2O + 3-Methyl-2-oxobutanoate + 5-10-Methylenetetrahydrofolate <=> Tetrahydrofolate + 2-Dehydropantoate in the cytosol. 5,10-Methylenetetrahydrofolate:3-methyl-2-oxobutanoate hydroxymethyltransferase (EC 2.1.2.11), encoded by AD017_RS03075.
- NADPH + H+ + ALCTT <=> NADP + 2,3-Dihydroxy-isovalerate in the cytosol. 2,3-Dihydroxy-3-methylbutanoate:NADP+ oxidoreductase (isomerizing) (EC 1.1.1.86), encoded by AD017_RS08150 and AD017_RS19450.
- 2,3-Dihydroxy-isovalerate => H2O + 3-Methyl-2-oxobutanoate in the cytosol. 2,3-Dihydroxy-3-methylbutanoate hydro-lyase (EC 4.2.1.9), encoded by AD017_RS19425.
- CoA + apo-ACP => Adenosine 3-5-bisphosphate + ACP in the cytosol. CoA:apo-[acyl-carrier-protein] pantetheinephosphotransferase (EC 2.7.8.-, 2.7.8.7), no gene assigned.